Phospholipid metabolism in Pseudomonas wadenswilerensis

Class: Lipid metabolism. Proteins placed by automatic annotation (unreviewed entries).

Member: acyl phosphate:glycerol-3-phosphate acyltransferase (EC 2.3.1.275). Genes: plsY (CCOS864_00597, A0A380ST70)
  an acyl phosphate + sn-glycerol 3-phosphate = a 1-acyl-sn-glycero-3-phosphate + phosphate [RHEA:34075]
Member: phosphate acyltransferase (EC 2.3.1.274). Genes: plsX (CCOS864_01696, A0A380SW86)
  a fatty acyl-[ACP] + phosphate = an acyl phosphate + holo-[ACP] [RHEA:42292]
